Organism: Thermomonas brevis. Proteins placed by automatic annotation (unreviewed entries).

Sub-pathway: isocitrate from oxaloacetate
Step 1 of 2: citrate synthase (unknown stereospecificity) (EC 2.3.3.16); citrate (Si)-synthase (EC 2.3.3.1). Genes: H9L17_06210 (A0A7G9QWJ7)
  oxaloacetate + acetyl-CoA + H2O = citrate + CoA + H(+) [RHEA:16845]
Step 1 of 2: citrate synthase (unknown stereospecificity) (EC 2.3.3.16); citrate (Si)-synthase (EC 2.3.3.1); 2-methylcitrate synthase (EC 2.3.3.5). Genes: prpC (H9L17_12285, A0A7G9QRI4)
  oxaloacetate + acetyl-CoA + H2O = citrate + CoA + H(+) [RHEA:16845]
  propanoyl-CoA + oxaloacetate + H2O = (2S,3S)-2-methylcitrate + CoA + H(+) [RHEA:23780]
Step 2 of 2: aconitate hydratase (EC 4.2.1.3). Genes: acnA (H9L17_00275, A0A7G9QTJ3)
  citrate = D-threo-isocitrate [RHEA:10336]
Step 2 of 2: aconitate hydratase (EC 4.2.1.3); 2-methylisocitrate dehydratase (EC 4.2.1.99). Genes: acnB (H9L17_00295, A0A7G9QTJ7)
  citrate = D-threo-isocitrate [RHEA:10336]
  (2S,3R)-3-hydroxybutane-1,2,3-tricarboxylate = 2-methyl-cis-aconitate + H2O [RHEA:17941]

Sub-pathway: succinate from succinyl-CoA (ligase route)
Step 1 of 1: succinate--CoA ligase (ADP-forming) (EC 6.2.1.5); succinate--CoA ligase (GDP-forming) (EC 6.2.1.4). Genes: sucC (H9L17_10860, A0A7G9QQS8), sucD (H9L17_10865, A0A7G9QQS9)
  succinate + ATP + CoA = succinyl-CoA + ADP + phosphate [RHEA:17661]
  GTP + succinate + CoA = succinyl-CoA + GDP + phosphate [RHEA:22120]

Sub-pathway: fumarate from succinate (eukaryal route)
Step 1 of 1: succinate dehydrogenase (EC 1.3.5.1). Genes: H9L17_02195 (A0A7G9QUH5)
  a quinone + succinate = fumarate + a quinol [RHEA:40523]

Sub-pathway: (S)-malate from fumarate
Step 1 of 1: fumarate hydratase (EC 4.2.1.2). Genes: fumC (H9L17_01500, A0A7G9QU53)
  (S)-malate = fumarate + H2O [RHEA:12460]

Not placed at a step:
Other members. Genes: sdhD (H9L17_02200, A0A7G9QUH6)

Pathway: tricarboxylic acid cycle (carbohydrate metabolism) in Thermomonas brevis.
